One subsystem of EMBL GEMs Sphingomonas pituitosa NBRC 102491, a genome-scale metabolic model of Sphingomonas pituitosa NBRC 102491: 54 reactions and 5 genes.
The model file names no subsystems; reactions are grouped by the subsystem or pathway that their identifiers have in BiGG, VMH, KEGG or MetaCyc, so a group may be only a fragment of its pathway.

reaction | equation | compartment | EC | gene rule | PMID
(R)-Propane-1,2-diol transport via diffusion (extracellular to periplasm) | (R)-Propane-1,2-diol [extracellular space] <-> (R)-Propane-1,2-diol [periplasm] | several | - | - | -
3 hydroxyphenylacetic acid transport via diffusion extracellular to periplasm | 3 Hydroxyphenylacetic acid [extracellular space] <-> 3 Hydroxyphenylacetic acid [periplasm] | several | - | WP_066716849.1 | -
5-Dehydro-D-gluconate transport via diffusion (extracellular to periplasm) | 5-Dehydro-D-gluconate [extracellular space] <-> 5-Dehydro-D-gluconate [periplasm] | several | - | - | -
N-Acetyl-D-glucosamine transport via diffusion (extracellular to periplasm) | N-Acetyl-D-glucosamine [extracellular space] <-> N-Acetyl-D-glucosamine [periplasm] | several | - | - | -
Acetate transport via diffusion (extracellular to periplasm) | Acetate [extracellular space] <-> Acetate [periplasm] | several | - | - | -
Alpha-ketoglutarate transport via diffusion (extracellular to periplasm) | 2-Oxoglutarate [extracellular space] <-> 2-Oxoglutarate [periplasm] | several | - | - | -
Arsenite transport via diffusion (extracellular to periplasm) | Arsenite [extracellular space] <-> Arsenite [periplasm] | several | - | - | -
L-aspartate transport via diffusion (extracellular to periplasm) | L-Aspartate [extracellular space] <-> L-Aspartate [periplasm] | several | - | - | -
Butyrate transport via diffusion (extracellular to periplasm) | Butyrate (n-C4:0) [extracellular space] <-> Butyrate (n-C4:0) [periplasm] | several | - | - | -
Cadmium (Cd+2) transport via diffusion (extracellular to periplasm) | Cadmium [extracellular space] <-> Cadmium [periplasm] | several | - | - | -
L-Cysteinylglycine transport via diffusion (extracellular to periplasm) | Cys-Gly [extracellular space] <-> Cys-Gly [periplasm] | several | - | - | -
Cellobiose transport transport via diffusion extracellular to periplasm | Cellobiose [extracellular space] <-> Cellobiose [periplasm] | several | - | WP_066716849.1 | -
Cellobiose transport via permease | Cellobiose [periplasm] -> Cellobiose [cytosol] | several | - | - | -
Chloride (Cl-1) transport via diffusion (extracellular to periplasm) | Chloride [extracellular space] <-> Chloride [periplasm] | several | - | - | -
Cobalt (Co+2) transport via diffusion (extracellular to periplasm) | Co2+ [extracellular space] <-> Co2+ [periplasm] | several | - | - | -
L-cysteine transport via diffusion (extracellular to periplasm) | L-Cysteine [extracellular space] <-> L-Cysteine [periplasm] | several | - | - | -
D-arabinose transport via diffusion (extracellular to periplasm) | D Arabinose [extracellular space] <-> D Arabinose [periplasm] | several | - | WP_066716849.1 | -
Decanoate transport via diffusion (extracellular to periplasm) | Decanoate (n-C10:0) [extracellular space] <-> Decanoate (n-C10:0) [periplasm] | several | - | - | -
L-fucose transport via diffusion (extracellular to periplasm) | L-Fucose [extracellular space] <-> L-Fucose [periplasm] | several | - | - | -
Fumarate transport via diffusion (extracellular to periplasm) | Fumarate [extracellular space] <-> Fumarate [periplasm] | several | - | - | -
D-glucose 1-phosphate transport via diffusion | D-Glucose 1-phosphate [extracellular space] <-> D-Glucose 1-phosphate [periplasm] | several | - | - | -
Glycero-3-phosphoethanolamine transport via diffusion (extracellular to periplasm) | Sn-Glycero-3-phosphoethanolamine [extracellular space] <-> Sn-Glycero-3-phosphoethanolamine [periplasm] | several | - | - | -
D-galactose 1-phosphate transport via diffusion (extracellular to periplasm) | Alpha-D-Galactose 1-phosphate [extracellular space] <-> Alpha-D-Galactose 1-phosphate [periplasm] | several | - | - | -
D-galactonate transport via diffusion (extracellular to periplasm) | D-Galactonate [extracellular space] <-> D-Galactonate [periplasm] | several | - | - | -
D-galactarte transport via diffusion (extracellular to periplasm) | D-Galactarate [extracellular space] <-> D-Galactarate [periplasm] | several | - | - | -
D-galactose transport via diffusion (extracellular to periplasm) | D-Galactose [extracellular space] <-> D-Galactose [periplasm] | several | - | - | -
D-galacturonate transport via diffusion (extracellular to periplasm) | D-Galacturonate [extracellular space] <-> D-Galacturonate [periplasm] | several | - | - | -
D-glucarate transport via diffusion (extracellular to periplasm) | D-Glucarate [extracellular space] <-> D-Glucarate [periplasm] | several | - | - | -
Glucose transport via diffusion (extracellular to periplasm) | D-Glucose [extracellular space] <-> D-Glucose [periplasm] | several | - | WP_066722389.1 | -
D-glucuronat transport via diffusion (extracellular to periplasm) | D-Glucuronate [extracellular space] <-> D-Glucuronate [periplasm] | several | - | - | -
D-glycerate transport via diffusion (extracellular to periplasm) | (R)-Glycerate [extracellular space] <-> (R)-Glycerate [periplasm] | several | - | - | -
Glycerol transport via diffusion (extracellular to periplasm) | Glycerol [extracellular space] <-> Glycerol [periplasm] | several | - | WP_066722389.1 | -
H2O transport via diffusion (extracellular to periplasm) | H2O [extracellular space] <-> H2O [periplasm] | several | - | WP_066716532.1 or WP_066725927.1 or WP_066727160.1 (can also be spontaneous) | -
Mercury (Hg+2) transport via diffusion (extracellular to periplasm) | Hg2+ [extracellular space] <-> Hg2+ [periplasm] | several | - | - | -
Hexanoate transport via diffusion (extracellular to periplasm) | Hexanoate (n-C6:0) [extracellular space] <-> Hexanoate (n-C6:0) [periplasm] | several | - | - | -
L-idonate transport via diffusion (extracellular to periplasm) | L-Idonate [extracellular space] <-> L-Idonate [periplasm] | several | - | - | -
Lactose transport via diffusion (extracellular to periplasm) | Lactose [extracellular space] <-> Lactose [periplasm] | several | - | - | -
D-Malate transport via diffusion (extracellular to periplasm) | D-Malate [extracellular space] <-> D-Malate [periplasm] | several | - | - | -
Molybdate transport via diffusion (extracellular to periplasm) | Molybdate [extracellular space] <-> Molybdate [periplasm] | several | - | - | -
Nitrious oxide transport via diffusion (extracellular to periplasm) | Nitrous oxide [extracellular space] <-> Nitrous oxide [periplasm] | several | - | - | -
Ammonia transport via diffusion (extracellular to periplasm) | Ammonium [extracellular space] <-> Ammonium [periplasm] | several | - | none (spontaneous) | -
Nickel transport via diffusion (extracellular to periplasm) | Nickel [extracellular space] <-> Nickel [periplasm] | several | - | - | -
Oxaloacetate transport via diffusion extracellular to periplasm | Oxaloacetate [extracellular space] <-> Oxaloacetate [periplasm] | several | 5.3.2.2 | - | -
Octanoate transport via diffusion (extracellular to periplasm) | Octanoate (n-C8:0) [extracellular space] <-> Octanoate (n-C8:0) [periplasm] | several | - | - | -
Orotate transport via diffusion (extracellular to periplasm) | Orotate [extracellular space] <-> Orotate [periplasm] | several | - | - | -
Phenethylacetaldehyde transport via diffusion (extracellular to periplasm) | Phenylacetaldehyde [extracellular space] <-> Phenylacetaldehyde [periplasm] | several | - | - | -
L-Prolinylglycine transport via diffusion (extracellular to periplasm) | L-Prolinylglycine [extracellular space] <-> L-Prolinylglycine [periplasm] | several | - | - | -
L-proline transport via diffusion (extracellular to periplasm) | L-Proline [extracellular space] <-> L-Proline [periplasm] | several | - | - | -
Putrescine transport via diffusion (extracellular to periplasm) | Putrescine [extracellular space] <-> Putrescine [periplasm] | several | - | - | -
Quinate transport via diffusion (extracellular to periplasm) | Quinate [extracellular space] <-> Quinate [periplasm] | several | - | - | -
Raffinose transport transport via diffusion extracellular to periplasm | Raffinose [extracellular space] <-> Raffinose [periplasm] | several | - | WP_066716849.1 | -
Shikimate transport via diffusion (extracellular to periplasm) | Shikimate [extracellular space] <-> Shikimate [periplasm] | several | - | - | -
D-xylose transport via diffusion (extracellular to periplasm) | D-Xylose [extracellular space] <-> D-Xylose [periplasm] | several | - | - | -
Zinc (Zn+2) transport via diffusion (extracellular to periplasm) | Zinc [extracellular space] <-> Zinc [periplasm] | several | - | - | -

Subsystem: Transport, Outer Membrane Porin